Organism: Haloarcula rubripromontorii. Proteins placed by automatic annotation (unreviewed entries).

Sub-pathway: 5-aminolevulinate from L-glutamyl-tRNA(Glu)
Step 1 of 2: glutamyl-tRNA reductase (EC 1.2.1.70). Genes: hemA (AMS69_08165, A0A0N0U9W0)
  (S)-4-amino-5-oxopentanoate + tRNA(Glu) + NADP(+) = L-glutamyl-tRNA(Glu) + NADPH + H(+) [RHEA:12344]
Step 2 of 2: glutamate-1-semialdehyde 2,1-aminomutase (EC 5.4.3.8). Genes: hemL (AMS69_03810, A0A0N0BQ70)
  (S)-4-amino-5-oxopentanoate = 5-aminolevulinate [RHEA:14265]

Sub-pathway: coproporphyrinogen-III from 5-aminolevulinate
Step 1 of 4: porphobilinogen synthase (EC 4.2.1.24). Genes: AMS69_03735 (A0A0M9AQB2)
  2 5-aminolevulinate = porphobilinogen + 2 H2O + H(+) [RHEA:24064]

Pathway: protoporphyrin-IX biosynthesis (porphyrin-containing compound metabolism) in Haloarcula rubripromontorii.
